L-tryptophan biosynthesis in Altericroceibacterium spongiae

Class: Amino-acid biosynthesis. Proteins placed by automatic annotation (unreviewed entries).

Sub-pathway: L-tryptophan from chorismate
Step 1 of 5: anthranilate synthase (EC 4.1.3.27). Genes: trpE (D6851_02135, A0A420ERI1)
  chorismate + L-glutamine = anthranilate + pyruvate + L-glutamate + H(+) [RHEA:21732]
Step 2 of 5: anthranilate phosphoribosyltransferase (EC 2.4.2.18). Genes: trpD (D6851_02125, A0A420ERG8)
  N-(5-phospho-beta-D-ribosyl)anthranilate + diphosphate = 5-phospho-alpha-D-ribose 1-diphosphate + anthranilate [RHEA:11768]
Step 3 of 5: phosphoribosylanthranilate isomerase (EC 5.3.1.24). Genes: trpF (D6851_12235, A0A420EEZ2)
  N-(5-phospho-beta-D-ribosyl)anthranilate = 1-(2-carboxyphenylamino)-1-deoxy-D-ribulose 5-phosphate [RHEA:21540]
Step 4 of 5: indole-3-glycerol-phosphate synthase (EC 4.1.1.48). Genes: trpC (D6851_02120, A0A420ERI9)
  1-(2-carboxyphenylamino)-1-deoxy-D-ribulose 5-phosphate + H(+) = (1S,2R)-1-C-(indol-3-yl)glycerol 3-phosphate + CO2 + H2O [RHEA:23476]
Step 5 of 5: tryptophan synthase (EC 4.2.1.20). Genes: trpA (D6851_12225, A0A420EEX8), trpB (D6851_12230, A0A420EEY2)
  (1S,2R)-1-C-(indol-3-yl)glycerol 3-phosphate + L-serine = D-glyceraldehyde 3-phosphate + L-tryptophan + H2O [RHEA:10532]
